Cell cycle

Organism: Vicia faba var. faba
Source: Plant Reactome R-VFA-9640670; GO: cell cycle (GO:0007049)

Inferred computationally, by protein orthology, from the curated rice pathway; names of forms and residue numbers follow that pathway's proteins.

Part of: Cellular processes
Contains the pathways:
- Mitosis

Genes (sub-pathways included) (70): Vfaba.Hedin2.R1.1g072200, Vfaba.Hedin2.R1.1g082320, Vfaba.Hedin2.R1.1g087520, Vfaba.Hedin2.R1.1g153800, Vfaba.Hedin2.R1.1g167160, Vfaba.Hedin2.R1.1g170840, Vfaba.Hedin2.R1.1g179760, Vfaba.Hedin2.R1.1g192080, Vfaba.Hedin2.R1.1g216720, Vfaba.Hedin2.R1.1g310760, Vfaba.Hedin2.R1.1g356480, Vfaba.Hedin2.R1.1g368720, Vfaba.Hedin2.R1.1g405160, Vfaba.Hedin2.R1.1g435600, Vfaba.Hedin2.R1.2g011040, Vfaba.Hedin2.R1.2g053400, Vfaba.Hedin2.R1.2g055360, Vfaba.Hedin2.R1.2g076920, Vfaba.Hedin2.R1.2g081480, Vfaba.Hedin2.R1.2g102040, Vfaba.Hedin2.R1.2g112680, Vfaba.Hedin2.R1.2g120200, Vfaba.Hedin2.R1.2g121640, Vfaba.Hedin2.R1.2g149960, Vfaba.Hedin2.R1.2g162720, Vfaba.Hedin2.R1.2g167520, Vfaba.Hedin2.R1.2g226680, Vfaba.Hedin2.R1.3g038480, Vfaba.Hedin2.R1.3g087480, Vfaba.Hedin2.R1.3g093960, Vfaba.Hedin2.R1.3g099200, Vfaba.Hedin2.R1.3g157400, Vfaba.Hedin2.R1.3g160680, Vfaba.Hedin2.R1.3g170080, Vfaba.Hedin2.R1.3g189760, Vfaba.Hedin2.R1.3g200640, Vfaba.Hedin2.R1.3g216160, Vfaba.Hedin2.R1.3g224840, Vfaba.Hedin2.R1.4g038480, Vfaba.Hedin2.R1.4g084720, Vfaba.Hedin2.R1.4g126880, Vfaba.Hedin2.R1.4g147320, Vfaba.Hedin2.R1.4g167440, Vfaba.Hedin2.R1.4g184000, Vfaba.Hedin2.R1.4g197720, Vfaba.Hedin2.R1.4g216560, Vfaba.Hedin2.R1.5g020800, Vfaba.Hedin2.R1.5g020840, Vfaba.Hedin2.R1.5g024840, Vfaba.Hedin2.R1.5g028600, Vfaba.Hedin2.R1.5g039120, Vfaba.Hedin2.R1.5g113680, Vfaba.Hedin2.R1.6g013440, Vfaba.Hedin2.R1.6g018520, Vfaba.Hedin2.R1.6g024600, Vfaba.Hedin2.R1.6g030760, Vfaba.Hedin2.R1.6g051240, Vfaba.Hedin2.R1.6g060240, Vfaba.Hedin2.R1.6g060280, Vfaba.Hedin2.R1.6g091720, Vfaba.Hedin2.R1.6g094000, Vfaba.Hedin2.R1.6g094040, Vfaba.Hedin2.R1.6g094560, Vfaba.Hedin2.R1.6g127760, Vfaba.Hedin2.R1.6g147000, Vfaba.Hedin2.R1.6g179280, Vfaba.Hedin2.R1.Ung009600, Vfaba.Hedin2.R1.Ung034200, Vfaba.Hedin2.R1.Ung043920, Vfaba.Hedin2.R1.Ung066160